ABC transporters - Halodesulfurarchaeum formicicum HTSR1
KEGG pathway halh02010
Organism: Halodesulfurarchaeum formicicum HTSR1 (Prokaryotes > Archaea > Methanobacteriota > Halodesulfurarchaeum)
The steps and any description are KEGG's general ones. This genome's genes are matched to them by orthology.
Class: Environmental Information Processing > Membrane transport

The ATP-binding cassette (ABC) transporters form one of the largest known protein families, and are widespread in bacteria, archaea, and eukaryotes. They couple ATP hydrolysis to active transport of a wide variety of substrates such as ions, sugars, lipids, sterols, peptides, proteins, and drugs. The structure of a prokaryotic ABC transporter usually consists of three components; typically two integral membrane proteins each having six transmembrane segments, two peripheral proteins that bind and hydrolyze ATP, and a periplasmic (or lipoprotein) substrate-binding protein. Many of the genes for the three components form operons as in fact observed in many bacterial and archaeal genomes. On the other hand, in a typical eukaryotic ABC transporter, the membrane spanning protein and the ATP-binding protein are fused, forming a multi-domain protein with the membrane-spanning domain (MSD) and the nucleotide-binding domain (NBD).

Interactions and regulation (reference wiring, genes placed by orthology):
* Key: -> activation, -| inhibition, => induced expression, =| repressed expression, --- binding, -+- dissociation, ..> indirect effect, -/- lost interaction, ... state change.
* Orthophosphate is linked to the complex of pstB + pstA + pstC + pstS (relation type not given)
* Molybdate/Tungstate is linked to the complex of cysA + HTSR_1634 [wtpB] + HTSR_1633 [wtpA] (relation type not given)
* Tungstate is linked to the complex of HTSR_1924 [tupC] + tupA + tupB (relation type not given)
* Alkanesulfonate is linked to the complex of HTSR_1853 [ssuB]/HTSR_0921 [ssuB] + HTSR_1852 [ssuC]/HTSR_0920 [ssuC] + HTSR_1851 [ssuA]/HTSR_0918 [ssuA] (relation type not given)
* Spermidine/Putrescine is linked to the complex of potA + potB + potC + potD (relation type not given)
* Thiamine is linked to the complex of HTSR_2069 [thiQ] + HTSR_2068 [thiP] + HTSR_2067 [thiB] (relation type not given)
* Fe3+ is linked to the complex of HTSR_0121 [afuC] + HTSR_0119 [afuB] + HTSR_0120 [afuA] (relation type not given)
* Adenosine/Inosine/Uridine is linked to the complex of HTSR_0796 [bmpA] + rbsC2 + HTSR_0795 [nupA] + rbsC1 (relation type not given)
* Cobalt ion is linked to the complex of cbiQ/HTSR_0643 [cbiQ] + cbiM/HTSR_0645 [cbiM] + cbiO/HTSR_0642 [cbiO] + cbiN (relation type not given)
* Nickel is linked to the complex of cbiQ/HTSR_0643 [cbiQ] + cbiM/HTSR_0645 [cbiM] + cbiO/HTSR_0642 [cbiO] (relation type not given)

Genes:
* tupB (HTSR_1926): ABC-type tungstate transport system, permease component [K05772]
* tupA (HTSR_1925): ABC-type tungstate transport system, periplasmic component [K05773]
* HTSR_1924: phosphate ABC transporter ATP-binding protein [K06857; EC 7.3.2.6]
* HTSR_1633: sulfate ABC transporter substrate-binding protein [K15495]
* HTSR_1634: sulfate ABC transporter permease [K15496]
* cysA (HTSR_1635): ABC transporter ATP-binding protein [K15497; EC 7.3.2.5, 7.3.2.6]
* HTSR_1851: ABC-type nitrate/sulfonate/bicarbonate transport system, periplasmic component [K15553]
* HTSR_0918: sulfonate ABC transporter periplasmic substrate-binding protein [K15553]
* HTSR_1852: ABC-type nitrate/sulfonate/bicarbonate transport system, permease component [K15554]
* HTSR_0920: sulfonate ABC transporter permease [K15554]
* HTSR_1853: ABC-type nitrate/sulfonate/bicarbonate transport system, ATPase component [K15555; EC 7.6.2.14]
* HTSR_0921: sulfonate ABC transporter ATP-binding protein [K15555; EC 7.6.2.14]
* HTSR_0120: iron ABC transporter substrate-binding protein [K02012]
* HTSR_0119: iron ABC transporter permease [K02011]
* HTSR_0121: ABC transporter ATP-binding protein [K02010; EC 7.2.2.7]
* HTSR_2067: ABC transporter substrate-binding protein [K02064]
* HTSR_2068: ABC transporter permease [K02063]
* HTSR_2069: ABC transporter ATP-binding protein [K02062; EC 7.6.2.15]
* potD (HTSR_0210): spermidine/putrescine-binding periplasmic protein potD [K11069]
* potC (HTSR_0213): spermidine/putrescine ABC transporter permease component potC [K11070]
* potB (HTSR_0212): spermidine/putrescine ABC transporter permease component potB [K11071]
* potA (HTSR_0211): spermidine/putrescine ABC transporter ATPase component potA [K11072; EC 7.6.2.11]
* HTSR_0796: ABC transporter substrate-binding protein [K07335]
* rbsC1 (HTSR_0794): ribose ABC transporter permease [K23535]
* rbsC2 (HTSR_0793): ribose ABC transporter permease [K23536]
* HTSR_0795: ribose ABC transporter ATP-binding protein [K23537]
* pstS (HTSR_1928): phosphate ABC transporter, substrate-binding protein [K02040]
* pstC (HTSR_1929): phosphate ABC transporter, permease protein PstC [K02037]
* pstA (HTSR_1930): phosphate ABC transporter, permease protein PstA [K02038]
* pstB (HTSR_1931): phosphate ABC transporter, ATP-binding protein [K02036; EC 7.3.2.1]
* cbiN (HTSR_1837): cobalt transport protein CbiN [K02009]
* HTSR_0645: cobalt ABC transporter permease [K02007]
* cbiM (HTSR_1836): cobalt transport protein CbiM [K02007]
* HTSR_0643: cobalt ABC transporter permease [K02008]
* cbiQ (HTSR_1838): cobalt ECF transporter T component CbiQ [K02008]
* HTSR_0642: cobalt ABC transporter ATP-binding protein [K02006]
* cbiO (HTSR_1839): cobalt ABC transporter ATP-binding protein [K02006]
* HTSR_0879: ABC-type multidrug transport system, ATPase and permease component [K11085; EC 7.5.2.6]
